# Glutathione metabolism - Microbulbifer celer
KEGG pathway mcel00480
Organism: Microbulbifer celer (Prokaryotes > Bacteria > other Gammaproteobacteria > Microbulbifer)
Derived from the reference map by orthology, which does not show that the pathway is active here.
Class: Metabolism > Metabolism of other amino acids

Glutathione biosynthesis, glutamate => glutathione (module M00118, complete in this genome):
Step 1: L-Glutamate => gamma-L-Glutamyl-L-cysteine. ATP + L-Glutamate + L-Cysteine <=> ADP + Orthophosphate + gamma-L-Glutamyl-L-cysteine (R00894, EC 6.3.2.2). Catalysed by glutamate---cysteine ligase: gshA (LPW13_16535).
Step 2: gamma-L-Glutamyl-L-cysteine => Glutathione. ATP + gamma-L-Glutamyl-L-cysteine + Glycine <=> ADP + Orthophosphate + Glutathione (R00497, EC 6.3.2.3). Catalysed by glutathione synthase: gshB (LPW13_14790).

Further reactions:
* 5-Oxoproline => L-Glutamate. ATP + 5-Oxoproline + 2 H2O <=> ADP + Orthophosphate + L-Glutamate (R00251, EC 3.5.2.9). Catalysed by 5-oxoprolinase (ATP-hydrolysing) subunit A: LPW13_11845; 5-oxoprolinase (ATP-hydrolysing) subunit B: pxpB (LPW13_11850).
* NADPH + Glutathione disulfide => NADP+ + Glutathione. 2 Glutathione + NADP+ <=> Glutathione disulfide + NADPH + H+ (R00115, EC 1.8.1.7). Catalysed by glutathione reductase (NADPH): gorA (LPW13_08545).
* Glutathione => Glutathione disulfide. Hydrogen peroxide + 2 Glutathione <=> Glutathione disulfide + 2 H2O (R00274, EC 1.11.1.9). Catalysed by glutathione peroxidase: LPW13_11570.
* Glutathione => Cys-Gly + L-Glutamate. Glutathione + H2O <=> Cys-Gly + L-Glutamate (R00494, EC 3.4.19.13). Catalysed by gamma-glutamyltranspeptidase / glutathione hydrolase: ggt (LPW13_09355), ggt (LPW13_16440).
* Cys-Gly => Glycine + L-Cysteine. Cys-Gly + H2O <=> L-Cysteine + Glycine (R00899, EC 3.4.11.1, 3.4.11.2, 3.4.11.23, 3.4.13.-). Catalysed by leucyl aminopeptidase: LPW13_09995; aminopeptidase N: pepN (LPW13_09350), pepN (LPW13_13910), pepN (LPW13_13915); dipeptidase D: LPW13_05390; PepB aminopeptidase: pepB (LPW13_17400).
* Glutathione + L-Amino acid => (5-L-Glutamyl)-L-amino acid + Cys-Gly. Glutathione + L-Amino acid <=> Cys-Gly + (5-L-Glutamyl)-L-amino acid (R01262, EC 2.3.2.2). Catalysed by gamma-glutamyltranspeptidase / glutathione hydrolase: ggt.
* RX + Glutathione => R-S-Glutathione. RX + Glutathione <=> Halide + R-S-Glutathione (R03522, EC 2.5.1.18). Catalysed by glutathione S-transferase: LPW13_00185, LPW13_06210, LPW13_08310, LPW13_13735, LPW13_13765, gstA (LPW13_16045).
* R-S-Glutathione => R-S-Cysteinylglycine + L-Glutamate. R-S-Glutathione + H2O <=> R-S-Cysteinylglycine + L-Glutamate (R03916, EC 2.3.2.2). Catalysed by gamma-glutamyltranspeptidase / glutathione hydrolase: ggt.
* R-S-Cysteinylglycine => S-Substituted L-cysteine + Glycine. R-S-Cysteinylglycine + H2O <=> S-Substituted L-cysteine + Glycine (R04951, EC 3.4.11.1, 3.4.11.2, 3.4.11.23, 3.4.13.-). Catalysed by leucyl aminopeptidase: LPW13_09995; aminopeptidase N: pepN; dipeptidase D: LPW13_05390; PepB aminopeptidase: pepB.
* NADP+ => NADPH. Isocitrate + NADP+ <=> 2-Oxoglutarate + CO2 + NADPH + H+ (R00267, EC 1.1.1.42). Catalysed by isocitrate dehydrogenase: icd (LPW13_07075).
* NADP+ => NADPH. 6-Phospho-D-gluconate + NADP+ <=> D-Ribulose 5-phosphate + CO2 + NADPH + H+ (R01528, EC 1.1.1.44). Catalysed by 6-phosphogluconate dehydrogenase: gndA (LPW13_05360).
* NADP+ => NADPH. beta-D-Glucose 6-phosphate + NADP+ <=> D-Glucono-1,5-lactone 6-phosphate + NADPH + H+ (R02736, EC 1.1.1.363, 1.1.1.49). Catalysed by glucose-6-phosphate 1-dehydrogenase: zwf (LPW13_02450).

Modules complete in this genome:
* Glutathione biosynthesis, glutamate => glutathione (M00118)
